Target: Lgals3
Organism: Rattus norvegicus (translated from human by orthology)
Identifier: A0A8I6ATC2

Regulation collected from pathway and interaction resources:
- Abl1 acts on Lgals3 [PhosphoSite, REACH, RLIMS-P, SIGNOR, SPIKE, Sparser, iPTMnet; PMID 20150913, 20600357, 22232548, 24269589, 23625538, 24205440, 20841568]
- A0A8I6GCP2 activates Lgals3 [HPRD, HPRD-phos, PhosphoPoint, PhosphoSite, SIGNOR, iPTMnet, phosphoELM; PMID 10961987, 8253806, 15121858]
- Csnk2a1 (Casein kinase II subunit alpha) acts on Lgals3 [HPRD, HPRD-phos, PhosphoPoint, PhosphoSite, iPTMnet, phosphoELM; PMID 10961987, 8253806]
- Csnk2a2 acts on Lgals3 [HINT, HPRD, HPRD-phos, PhosphoPoint, PhosphoSite, iPTMnet, phosphoELM; PMID 10961987, 8253806]
- Prkcb (Protein kinase C beta type) acts on Lgals3 [NetworKIN, SPIKE; PMID 17570479, 9765207]
- A6ID14 activates Lgals3 [PhosphoSite, SIGNOR, iPTMnet; PMID 20150913]
- Tp53 (Cellular tumor antigen p53) inhibits (majority of sources) or activates Lgals3 [SPIKE, Wang; PMID 18431400]
- Signalling regulators without a cited paper, each activates Lgals3: Csf2, Il4, Runx2 [Wang]
- Jun (Transcription factor Jun) induces transcription of Lgals3 [ExTRI, NTNU.Curated, TRRUST, DoRothEA confidence D; PMID 12788225, 16285957]
- Runx2 induces transcription of Lgals3 [ExTRI, NTNU.Curated, TFactS, TRRUST, DoRothEA confidence A; PMID 18438928, 19020999]
- Ctnnb1 induces transcription of Lgals3 [TFactS; PMID 12782598]
- Runx1 induces transcription of Lgals3 [ExTRI, NTNU.Curated, PAZAR, TFactS, TRRUST, DoRothEA confidence A; PMID 19020999]
- Binding partners, no direction known: A6HH79 [HINT, InnateDB; PMID 17223646, 33961781]; A6I9L7 [HINT, InnateDB; PMID 16393961, 33961781]; Alcam [HINT, IntAct, Lit-BM-17; PMID 24945728, 33961781, 26186194]; Apoa1 [HINT, InnateDB; PMID 18263896, 33961781]; Cspg4 [HINT, InnateDB; PMID 15181153, 33961781]; Eln [HPRD, InnateDB; PMID 10536372]; Fcgr2al1 [HPRD, SPIKE; PMID 10704522, 16189514]; Fcgr3 [HPRD, SPIKE; PMID 10704522, 16189514]; Itgb1 [HINT, InnateDB; PMID 15181153, 16393961]; M0R8M5 [HINT, InnateDB; PMID 16393961, 33961781]; Mmp2 [HPRD, InnateDB; PMID 7947821]; Pdcd6ip [DIP, InnateDB, Lit-BM-17; PMID 19706535]; Spnl2 [HINT, InnateDB; PMID 16393961, 33961781]; Sufu [HPRD, SPIKE; PMID 14611647, 16189514]; Tf [HINT, InnateDB; PMID 18263896, 33961781]